One subsystem of EMBL GEMs Thiobacillus thioparus DSM 505, a genome-scale metabolic model of Thiobacillus thioparus DSM 505: 3 reactions and 3 genes.
The model file names no subsystems; reactions are grouped by the subsystem or pathway that their identifiers have in BiGG, VMH, KEGG or MetaCyc, so a group may be only a fragment of its pathway.

1. Adenylate kinase
   CMP + CTP <-> 2 CDP  (cytosol)
   Genes: WP_018509365.1

2. Adenylate kinase
   CTP + DCMP <-> CDP + DCDP  (cytosol)
   Genes: WP_018509365.1

3. Sulfate adenylyltransferase, EC 2.7.7.4
   ATP + H+ + Sulfate -> Adenosine 5'-phosphosulfate + Diphosphate  (cytosol)
   Genes: WP_018507695.1 or WP_026240932.1

Subsystem: Nucleotides